Pathway: Lysine degradation - Flavobacterium sp. GSB-24
KEGG pathway flf00310
Organism: Flavobacterium sp. GSB-24 (Prokaryotes > Bacteria > Bacteroidota > Flavobacterium)
Projected from a reference pathway through KEGG orthologs, so not all of it need apply to this organism.
Only part of this genome's gene assignments is listed here.
Class: Metabolism > Amino acid metabolism

Reactions
  Glutaryl-CoA => Crotonoyl-CoA. Glutaryl-CoA + Electron-transferring flavoprotein <=> Crotonoyl-CoA + Reduced electron-transferring flavoprotein + CO2 (R02488, EC 1.3.8.6). Catalysed by glutaryl-CoA dehydrogenase: gcdH (FLGSB24_11420).
  L-2-Aminoadipate 6-semialdehyde <=> L-2-Aminoadipate (R13037). Catalysed by L-aminoadipate-semialdehyde dehydrogenase: pcd (FLGSB24_10750).
  [Dihydrolipoyllysine-residue succinyltransferase] S-glutaryldihydrolipoyllysine => Glutaryl-CoA. Glutaryl-CoA + Enzyme N6-(dihydrolipoyl)lysine <=> CoA + [Dihydrolipoyllysine-residue succinyltransferase] S-glutaryldihydrolipoyllysine (R02571, EC 2.3.1.61). Catalysed by 2-oxoglutarate dehydrogenase E2 component (dihydrolipoamide succinyltransferase): sucB (FLGSB24_11010), bfmBB (FLGSB24_43160).
  Enzyme N6-(dihydrolipoyl)lysine => Enzyme N6-(lipoyl)lysine. Enzyme N6-(dihydrolipoyl)lysine + NAD+ <=> Enzyme N6-(lipoyl)lysine + NADH + H+ (R07618, EC 1.8.1.4). Catalysed by dihydrolipoyl dehydrogenase: lpdA1 (FLGSB24_19990), lpdA2 (FLGSB24_40340).
  4-Trimethylammoniobutanal => 4-Trimethylammoniobutanoate. 4-Trimethylammoniobutanal + NAD+ + H2O <=> 4-Trimethylammoniobutanoate + NADH + H+ (R03283, EC 1.2.1.3). Catalysed by aldehyde dehydrogenase (NAD+): aldH (FLGSB24_40770).
